MapMan bin: Coenzyme metabolism > iron-sulfur cluster assembly machineries > plastidial SUF system
Species: Cyanidioschyzon merolae
Database: MapMan bin assignment (Mercator4 X4, Ensembl Plants 39)
Identifier: 7.11.1
Parent bin: Coenzyme metabolism > iron-sulfur cluster assembly machineries
Child terms with annotated genes: Coenzyme metabolism > iron-sulfur cluster assembly machineries > plastidial SUF system > assembly phase (5); Coenzyme metabolism > iron-sulfur cluster assembly machineries > plastidial SUF system > transfer phase (2)

Coenzyme metabolism > iron-sulfur cluster assembly machineries > plastidial SUF system > assembly phase (5):
- CYME_CMH006C (unknown protein involving with Iron-Sulfur proteins SufD)
- CYME_CMH014C (cysteine desulfurase for iron-sulfur cluster formation sufS)
- CYME_CMS131C (unknown protein for iron-sulfur cluster formation sufE)
- ycf16 (ATP-binding subunit of ABC transporter for iron-sulfur cluster formation; sufC)
- ycf24 (ABC transporter for iron-sulfur cluster formation; sufB)

Coenzyme metabolism > iron-sulfur cluster assembly machineries > plastidial SUF system > transfer phase (2):
CYME_CMK204C, CYME_CMR311C
